One subsystem of AGORA2 Blautia luti ERR2221098, a genome-scale metabolic model of Blautia luti ERR2221098, version 2.01: 9 reactions and 11 genes.

1. 4-amino-5-hydroxymethyl-2-methylpyrimidine synthetase
   5-amino-1-(5-phospho-D-ribosyl)imidazole + Water -> 4-Amino-5-hydroxymethyl-2-methylpyrimidine + glycolaldehyde + 0.5 O2 + hydrogenphosphate  (cytosol)
   Genes: ERR2221098.contigs.RAST.CDS.915

2. hydroxymethylpyrimidine kinase (ATP), EC 2.7.1.49
   4-Amino-5-hydroxymethyl-2-methylpyrimidine + ATP -> 4-Amino-2-methyl-5-phosphomethylpyrimidine + ADP + proton  (cytosol)
   Genes: ERR2221098.contigs.RAST.CDS.1689

3. phosphomethylpyrimidine kinase, EC 2.7.4.7
   4-Amino-2-methyl-5-phosphomethylpyrimidine + ATP -> 2-Methyl-4-amino-5-hydroxymethylpyrimidine diphosphate + ADP  (cytosol)
   Genes: ERR2221098.contigs.RAST.CDS.1689

4. thiamine-phosphate diphosphorylase, EC 2.5.1.3
   2-Methyl-4-amino-5-hydroxymethylpyrimidine diphosphate + 4-Methyl-5-(2-phosphoethyl)-thiazole + proton -> Diphosphate + Thiamin monophosphate  (cytosol)
   Genes: ERR2221098.contigs.RAST.CDS.1688

5. thiamine-phosphate kinase, EC 2.7.4.16
   ATP + Thiamin monophosphate -> ADP + Thiamine diphosphate  (cytosol)
   Genes: ERR2221098.contigs.RAST.CDS.2669

6. 4-amino-2-methyl-5-phosphomethylpyrimidine synthetase
   5-amino-1-(5-phospho-D-ribosyl)imidazole + Water + Nicotinamide adenine dinucleotide -> 4-Amino-2-methyl-5-phosphomethylpyrimidine + 2 Formate + 3 proton + Nicotinamide adenine dinucleotide - reduced  (cytosol)

7. hydroxyethylthiazole kinase, EC 2.7.1.50
   4-Methyl-5-(2-hydroxyethyl)-thiazole + ATP -> 4-Methyl-5-(2-phosphoethyl)-thiazole + ADP + proton  (cytosol)
   Genes: ERR2221098.contigs.RAST.CDS.113

8. thiazole phosphate synthesis
   ATP + L-cysteine + 1-deoxy-D-xylulose 5-phosphate + L-tyrosine -> 4-Hydroxy-benzyl alcohol + 4-Methyl-5-(2-phosphoethyl)-thiazole + L-alanine + AMP + Carbon dioxide + Water + proton + Diphosphate  (cytosol)
   Genes: unknown genes and (ERR2221098.contigs.RAST.CDS.2898 or ERR2221098.contigs.RAST.CDS.2530 or ERR2221098.contigs.RAST.CDS.1384) and ERR2221098.contigs.RAST.CDS.3502 and ERR2221098.contigs.RAST.CDS.918 and unknown gene

9. Thiamin Pyrophosphokinase (Ec 2.7.6.2)
   ATP + Thiamin -> AMP + proton + Thiamine diphosphate  (cytosol)
   Genes: ERR2221098.contigs.RAST.CDS.3429

Subsystem: Thiamine metabolism